Pathway: Cyanoamino acid metabolism - Pseudodesulfovibrio sediminis
KEGG pathway psef00460
Organism: Pseudodesulfovibrio sediminis (Prokaryotes > Bacteria > Thermodesulfobacteriota > Pseudodesulfovibrio)
The steps and any description are KEGG's general ones. This genome's genes are matched to them by orthology.
Class: Metabolism > Metabolism of other amino acids

Reactions:
* L-Asparagine => L-Aspartate. L-Asparagine + H2O <=> L-Aspartate + Ammonia (R00485, EC 3.5.1.1). Catalysed by L-asparaginase / beta-aspartyl-peptidase: PSDVSF_26250.
* Glycine <=> L-Serine. 5,10-Methylenetetrahydrofolate + Glycine + H2O <=> Tetrahydrofolate + L-Serine (R00945, EC 2.1.2.1). Catalysed by glycine hydroxymethyltransferase: glyA (PSDVSF_16050).
